TRNA-queuosine biosynthesis in Treponema phagedenis

Class: tRNA modification. Proteins placed by automatic annotation (unreviewed entries).

Member: tRNA-guanosine(34) preQ1 transglycosylase (EC 2.4.2.29). Genes: tgt (TPHV1_50099, A0A0B7GVY5)
  7-aminomethyl-7-carbaguanine + guanosine(34) in tRNA = 7-aminomethyl-7-carbaguanosine(34) in tRNA + guanine [RHEA:24104]
Member: S-adenosylmethionine:tRNA ribosyltransferase-isomerase (EC 2.4.99.17). Genes: queA (TPHV1_100019, A0A0B7GQ30)
  7-aminomethyl-7-carbaguanosine(34) in tRNA + S-adenosyl-L-methionine = epoxyqueuosine(34) in tRNA + adenine + L-methionine + 2 H(+) [RHEA:32155]
Member: epoxyqueuosine reductase (EC 1.17.99.6). Genes: queH (TPHV1_10050, A0A0B7GS98)
  epoxyqueuosine(34) in tRNA + AH2 = queuosine(34) in tRNA + A + H2O [RHEA:32159]
